Pathway: Biosynthesis of unsaturated fatty acids - Pyxidicoccus parkwayensis
KEGG pathway ppak01040
Organism: Pyxidicoccus parkwayensis (Prokaryotes > Bacteria > Myxococcota > Pyxidicoccus)
Derived from the reference map by orthology, which does not show that the pathway is active here.
Only part of this genome's gene assignments is listed here.
Class: Metabolism > Lipid metabolism

Reactions
  Palmitoyl-CoA => Hexadecanoic acid. Palmitoyl-CoA + H2O <=> CoA + Hexadecanoic acid (R01274, EC 3.1.2.20). Catalysed by acyl-CoA thioesterase II: tesB (JY651_14575).
